NAD(+) biosynthesis in Hymenobacter psychrophilus

Class: Cofactor biosynthesis. Proteins placed by automatic annotation (unreviewed entries).

Sub-pathway: nicotinate D-ribonucleotide from nicotinate
Step 1 of 1: nicotinate phosphoribosyltransferase (EC 6.3.4.21). Genes: SAMN04488069_103343 (A0A1H3EXL3)
  5-phospho-alpha-D-ribose 1-diphosphate + nicotinate + ATP + H2O = nicotinate beta-D-ribonucleotide + ADP + phosphate + diphosphate [RHEA:36163]

Sub-pathway: quinolinate from L-kynurenine
Step 1 of 3: kynurenine 3-monooxygenase (EC 1.14.13.9). Genes: kmo (SAMN04488069_10619, A0A1H3HJH4)
  L-kynurenine + NADPH + O2 + H(+) = 3-hydroxy-L-kynurenine + NADP(+) + H2O [RHEA:20545]
Step 2 of 3: kynureninase (EC 3.7.1.3). Genes: kynU (SAMN04488069_10615, A0A1H3HIT2)
  3-hydroxy-L-kynurenine + H2O = 3-hydroxyanthranilate + L-alanine + H(+) [RHEA:25143]
  L-kynurenine + H2O = anthranilate + L-alanine + H(+) [RHEA:16813]
Step 3 of 3: 3-hydroxyanthranilate 3,4-dioxygenase (EC 1.13.11.6). Genes: nbaC (SAMN04488069_10611, A0A1H3HI88)
  3-hydroxyanthranilate + O2 = (2Z,4Z)-2-amino-3-carboxymuconate 6-semialdehyde [RHEA:17953]

Sub-pathway: nicotinate D-ribonucleotide from quinolinate
Step 1 of 1: nicotinate-nucleotide diphosphorylase (carboxylating) (EC 2.4.2.19). Genes: SAMN04488069_106284 (A0A1H3I4D7)
  nicotinate beta-D-ribonucleotide + CO2 + diphosphate = quinolinate + 5-phospho-alpha-D-ribose 1-diphosphate + 2 H(+) [RHEA:12733]

Sub-pathway: deamido-NAD(+) from nicotinate D-ribonucleotide
Step 1 of 1: nicotinate-nucleotide adenylyltransferase (EC 2.7.7.18). Genes: nadD (SAMN04488069_103176, A0A1H3EJW9)
  nicotinate beta-D-ribonucleotide + ATP + H(+) = deamido-NAD(+) + diphosphate [RHEA:22860]

Sub-pathway: NAD(+) from deamido-NAD(+) (L-Gln route)
Step 1 of 1: NAD(+) synthase (glutamine-hydrolyzing) (EC 6.3.5.1). Genes: nadE (SAMN04488069_10426, A0A1H3FG01)
  deamido-NAD(+) + L-glutamine + ATP + H2O = L-glutamate + AMP + diphosphate + NAD(+) + H(+) [RHEA:24384]
